Organism: Triticum aestivum
Source: MapMan bin assignment (PLAZA 5.0)

Genes assigned to this bin (6):
- LOC123141264 (protein SUPPRESSOR OF K(+) TRANSPORT GROWTH DEFECT 1)
- LOC123132363 (protein SUPPRESSOR OF K(+) TRANSPORT GROWTH DEFECT 1)
- LOC123060014 (protein SUPPRESSOR OF K(+) TRANSPORT GROWTH DEFECT 1)
- LOC123068487 (protein SUPPRESSOR OF K(+) TRANSPORT GROWTH DEFECT 1)
- LOC123136415 (protein SUPPRESSOR OF K(+) TRANSPORT GROWTH DEFECT 1)
- LOC123076987 (protein SUPPRESSOR OF K(+) TRANSPORT GROWTH DEFECT 1)

MapMan bin: Vesicle trafficking > endocytic trafficking > ESCRT-mediated sorting > VPS4-VTA1 ESCRT-disassembly complex > ATPase component VPS4/SKD1
Identifier: 22.4.1.4.1
Parent bin: Vesicle trafficking > endocytic trafficking > ESCRT-mediated sorting > VPS4-VTA1 ESCRT-disassembly complex
